Organism: Georgenia subflava. Proteins placed by automatic annotation (unreviewed entries).

Member: glycerol-3-phosphate dehydrogenase [NAD(P)(+)] (EC 1.1.1.94); glycerol-3-phosphate dehydrogenase (NAD(+)) (EC 1.1.1.8). Genes: gpsA (GB881_04210, A0A6N7EDS5)
  sn-glycerol 3-phosphate + NAD(+) = dihydroxyacetone phosphate + NADH + H(+) [RHEA:11092]
  sn-glycerol 3-phosphate + NADP(+) = dihydroxyacetone phosphate + NADPH + H(+) [RHEA:11096]

Pathway: glycerophospholipid metabolism (membrane lipid metabolism) in Georgenia subflava.
